A KEGG organism pathway
Organism: Magnolia sinica (Eukaryotes > Plants > other Core angiosperms > Magnolia family)
Genes are placed on KEGG's reference pathway by orthology. The organism may not use every step.

## Reaction sequence 1
1) L-Glutamate => 4-Aminobutanoate. L-Glutamate <=> 4-Aminobutanoate + CO2 (R00261, EC 4.1.1.15). Catalysed by glutamate decarboxylase: 131250700, 131251631, 131227352, 131227965.
2) 4-Aminobutanoate <=> Succinate semialdehyde. 4-Aminobutanoate + Pyruvate <=> Succinate semialdehyde + L-Alanine (R10178, EC 2.6.1.96). Catalysed by 4-aminobutyrate---pyruvate transaminase: 131221027.
3) Succinate semialdehyde => Succinate. Succinate semialdehyde + NAD+ + H2O <=> Succinate + NADH + H+ (R00713, EC 1.2.1.24). Catalysed by succinate-semialdehyde dehydrogenase, mitochondrial: 131221125.

## Further reactions
* L-Glutamate <=> Ammonia + 2-Oxoglutarate. L-Glutamate + NAD+ + H2O <=> 2-Oxoglutarate + Ammonia + NADH + H+ (R00243, EC 1.4.1.3). Catalysed by glutamate dehydrogenase (NAD(P)+): 131248075, 131232577, 131232678.
* L-Glutamine + 2-Oxoglutarate => L-Glutamate. 2 L-Glutamate + NAD+ <=> L-Glutamine + 2-Oxoglutarate + NADH + H+ (R00093, EC 1.4.1.14). Catalysed by glutamate synthase (NADH): 131241230, 131245159.
* L-Glutamate <=> Ammonia + 2-Oxoglutarate. L-Glutamate + NADP+ + H2O <=> 2-Oxoglutarate + Ammonia + NADPH + H+ (R00248, EC 1.4.1.3, 1.4.1.4). Catalysed by glutamate dehydrogenase (NAD(P)+): 131248075, 131232577, 131232678; glutamate dehydrogenase (NADP+): 131222827.
* L-Glutamate => L-Glutamine. ATP + L-Glutamate + Ammonia <=> ADP + Orthophosphate + L-Glutamine (R00253, EC 6.3.1.2). Catalysed by glutamine synthetase: 131236225, 131251558, 131251559, 131251567, 131226144, 131226719, 131242937, 131242938.
* L-Glutamine => Ammonia + L-Glutamate. L-Glutamine + H2O <=> L-Glutamate + Ammonia (R00256, EC 6.3.5.5). Catalysed by carbamoyl-phosphate synthase large subunit: 131226252; carbamoyl-phosphate synthase small subunit: 131240685.
* L-Glutamine => Carbamoyl phosphate. 2 ATP + L-Glutamine + HCO3- + H2O <=> 2 ADP + Orthophosphate + L-Glutamate + Carbamoyl phosphate (R00575, EC 6.3.5.5). Catalysed by carbamoyl-phosphate synthase large subunit: 131226252; carbamoyl-phosphate synthase small subunit: 131240685.
* 2-Oxoglutaramate => 2-Oxoglutarate. 2-Oxoglutaramate + H2O <=> 2-Oxoglutarate + Ammonia (R00269, EC 3.5.1.3). Catalysed by omega-amidase: 131228213, 131228252.
* L-Glutamine => D-Glucosamine 6-phosphate. L-Glutamine + D-Fructose 6-phosphate <=> L-Glutamate + D-Glucosamine 6-phosphate (R00768, EC 2.6.1.16). Catalysed by glutamine---fructose-6-phosphate transaminase (isomerizing): 131226756.
* L-Glutamine => 5-Phosphoribosylamine. 5-Phosphoribosylamine + Diphosphate + L-Glutamate <=> L-Glutamine + 5-Phospho-alpha-D-ribose 1-diphosphate + H2O (R01072, EC 2.4.2.14). Catalysed by amidophosphoribosyltransferase: 131250838, 131250839.
* (S)-1-Pyrroline-5-carboxylate <=> L-Glutamate. (S)-1-Pyrroline-5-carboxylate + NAD+ + 2 H2O <=> L-Glutamate + NADH + H+ (R00707, EC 1.2.1.88). Catalysed by 1-pyrroline-5-carboxylate dehydrogenase: 131223473.
* (S)-1-Pyrroline-5-carboxylate <=> L-Glutamate. (S)-1-Pyrroline-5-carboxylate + NADP+ + 2 H2O <=> L-Glutamate + NADPH + H+ (R00708, EC 1.2.1.88). Catalysed by 1-pyrroline-5-carboxylate dehydrogenase: 131223473.
* L-Alanine <=> Pyruvate. L-Alanine + 2-Oxoglutarate <=> Pyruvate + L-Glutamate (R00258, EC 2.6.1.2). Catalysed by alanine transaminase: 131251770, 131226737; glutamate--glyoxylate aminotransferase: 131237900.
* L-Alanine => Pyruvate. L-Alanine + Glyoxylate <=> Pyruvate + Glycine (R00369, EC 2.6.1.44). Catalysed by alanine-glyoxylate transaminase / (R)-3-amino-2-methylpropionate-pyruvate transaminase: 131253532, 131232429; alanine-glyoxylate transaminase / serine-glyoxylate transaminase / serine-pyruvate transaminase: 131250782; glutamate--glyoxylate aminotransferase: 131237900.
* 2-Oxosuccinamate => Oxaloacetate. 2-Oxosuccinamate + H2O <=> Oxaloacetate + Ammonia (R00348, EC 3.5.1.3). Catalysed by omega-amidase: 131228213, 131228252.
* L-Aspartate <=> Oxaloacetate. L-Aspartate + 2-Oxoglutarate <=> Oxaloacetate + L-Glutamate (R00355, EC 2.6.1.1). Catalysed by aspartate aminotransferase, chloroplastic: 131257016; aspartate aminotransferase, cytoplasmic: 131256952; aspartate aminotransferase, mitochondrial: 131240976.
* L-Aspartate => Oxaloacetate. L-Aspartate + H2O + Oxygen <=> Oxaloacetate + Ammonia + Hydrogen peroxide (R00357, EC 1.4.3.16). Catalysed by L-aspartate oxidase: 131237722.
* L-Asparagine => L-Aspartate. L-Asparagine + H2O <=> L-Aspartate + Ammonia (R00485, EC 3.5.1.1). Catalysed by L-asparaginase / beta-aspartyl-peptidase: 131228504, 131228988, 131229279.
* L-Aspartate <=> L-Asparagine. ATP + L-Aspartate + L-Glutamine + H2O <=> AMP + Diphosphate + L-Asparagine + L-Glutamate (R00578, EC 6.3.5.4). Catalysed by asparagine synthase (glutamine-hydrolysing): 131223616, 131242267, 131233266.
* L-Aspartate => N6-(1,2-Dicarboxyethyl)-AMP. GTP + IMP + L-Aspartate <=> GDP + Orthophosphate + N6-(1,2-Dicarboxyethyl)-AMP (R01135, EC 6.3.4.4). Catalysed by adenylosuccinate synthase: 131222523.
* N6-(1,2-Dicarboxyethyl)-AMP => Fumarate. N6-(1,2-Dicarboxyethyl)-AMP <=> Fumarate + AMP (R01083, EC 4.3.2.2). Catalysed by adenylosuccinate lyase: 131234699.
* L-Aspartate => N-Carbamoyl-L-aspartate. Carbamoyl phosphate + L-Aspartate <=> Orthophosphate + N-Carbamoyl-L-aspartate (R01397, EC 2.1.3.2). Catalysed by aspartate carbamoyltransferase catalytic subunit: 131245260.
* L-Aspartate => N-(L-Arginino)succinate. ATP + L-Citrulline + L-Aspartate <=> AMP + Diphosphate + N-(L-Arginino)succinate (R01954, EC 6.3.4.5). Catalysed by argininosuccinate synthase: 131239974.
* N-(L-Arginino)succinate => Fumarate. N-(L-Arginino)succinate <=> Fumarate + L-Arginine (R01086, EC 4.3.2.1). Catalysed by argininosuccinate lyase: 131218676.

## Compounds on the reference map, across all species
Ammonia; Pyruvate; L-Glutamate; 2-Oxoglutarate; Oxaloacetate; L-Alanine; Succinate; L-Aspartate; L-Glutamine; Fumarate; L-Asparagine; Citrate; Carbamoyl phosphate; Succinate semialdehyde; 4-Aminobutanoate; D-Glucosamine 6-phosphate; D-Aspartate; N-Carbamoyl-L-aspartate; 2-Oxoglutaramate; N-Acetyl-L-aspartate; 2-Oxosuccinamate; 5-Phosphoribosylamine; N-(L-Arginino)succinate; N6-(1,2-Dicarboxyethyl)-AMP; (S)-1-Pyrroline-5-carboxylate; N-Acetylaspartylglutamate; beta-Citryl-L-glutamate; N-Acetylaspartylglutamylglutamate

Name of this pathway: Alanine, aspartate and glutamate metabolism - Magnolia sinica
KEGG pathway msin00250
Class: Metabolism > Amino acid metabolism

## Modules complete in this genome
* GABA (gamma-Aminobutyrate) shunt (M00027)

## Related pathways
* Glycolysis / Gluconeogenesis; Citrate cycle (TCA cycle); Arginine biosynthesis; Purine metabolism; Pyrimidine metabolism; Glycine, serine and threonine metabolism; Monobactam biosynthesis; Lysine biosynthesis; Arginine and proline metabolism; Histidine metabolism; beta-Alanine metabolism; Cyanoamino acid metabolism; D-Amino acid metabolism; Glutathione metabolism; Amino sugar and nucleotide sugar metabolism; Pyruvate metabolism; Glyoxylate and dicarboxylate metabolism; Butanoate metabolism; C5-Branched dibasic acid metabolism; Nicotinate and nicotinamide metabolism; Pantothenate and CoA biosynthesis; Porphyrin metabolism; Nitrogen metabolism
